Heme biosynthesis in Nostoc punctiforme PCC 73102 ATCC 29133

Genome GCF_000020025.1 (Cyanobacteriota); 13 of 14 orthologous groups present.

- GlnS, Glutamyl-tRNA synthetase (COG0008; EC 6.1.1.17): NPUN_RS06900 (WP_041565245.1, 481 aa)
  tRNA(Glu) + L-glutamate + ATP = L-glutamyl-tRNA(Glu) + AMP + diphosphate
- HemA, Glutamyl-tRNA reductase (COG0373; EC 1.2.1.70): NPUN_RS19795 (WP_012410270.1, 428 aa)
  (S)-4-amino-5-oxopentanoate + tRNA(Glu) + NADP(+) = L-glutamyl-tRNA(Glu) + NADPH + H(+)
- HemL, Glutamate-1-semialdehyde aminotransferase (COG0001; EC 5.4.3.8): NPUN_RS17350 (WP_167315644.1, 1757 aa), NPUN_RS17425 (WP_012409829.1, 485 aa), NPUN_RS20670 (WP_012410441.1, 432 aa), NPUN_RS33540 (WP_012412784.1, 1638 aa), NPUN_RS37760 (WP_083782415.1, 1625 aa), NPUN_RS42520 (WP_012409516.1, 5352 aa)
  (S)-4-amino-5-oxopentanoate = 5-aminolevulinate
- HemB, Delta-aminolevulinic acid dehydratase (porphobilinogen synthase) (COG0113; EC 4.2.1.24): NPUN_RS19445 (WP_012410203.1, 326 aa)
  2 5-aminolevulinate = porphobilinogen + 2 H2O + H(+)
- HemC, Porphobilinogen deaminase (COG0181; EC 2.5.1.61): NPUN_RS19180 (WP_041565509.1, 323 aa)
  4 porphobilinogen + H2O = hydroxymethylbilane + 4 NH4(+)
- HemD, Uroporphyrinogen-III synthase (COG1587; EC 4.2.1.75): NPUN_RS08255 (WP_041566001.1, 284 aa), NPUN_RS09450 (WP_012408539.1, 529 aa)
  hydroxymethylbilane = uroporphyrinogen III + H2O
- HemE, Uroporphyrinogen-III decarboxylase (COG0407; EC 4.1.1.37): NPUN_RS12760 (WP_012409090.1, 353 aa)
  uroporphyrinogen III + 4 H(+) = coproporphyrinogen III + 4 CO2
- HemF, Coproporphyrinogen III oxidase, oxygen-dependent (COG0408; EC 1.3.3.3): NPUN_RS26145 (WP_012411453.1, 346 aa)
  coproporphyrinogen III + O2 + 2 H(+) = protoporphyrinogen IX + 2 CO2 + 2 H2O
- HemN, Coproporphyrinogen III oxidase, SAM-dependent (COG0635; EC 1.3.98.3): NPUN_RS05825 (WP_012407892.1, 393 aa), NPUN_RS23145 (WP_012410904.1, 460 aa)
  coproporphyrinogen III + 2 S-adenosyl-L-methionine = protoporphyrinogen IX + 2 5'-deoxyadenosine + 2 L-methionine + 2 CO2
- FldA, Protoporphyrinogen IX dehydrogenase (menaquionone) (COG0716; EC 1.3.5.3): NPUN_RS15115 (WP_012409481.1, 170 aa), NPUN_RS31265 (WP_012412380.1, 170 aa)
  protoporphyrinogen IX + 3 a quinone = protoporphyrin IX + 3 a quinol
- HemY, Protoporphyrinogen IX oxidase (COG1232; EC 1.3.3.4): NPUN_RS27465 (WP_012411683.1, 434 aa)
  protoporphyrinogen IX + 3 O2 = protoporphyrin IX + 3 H2O2
- HemJ, Protoporphyrinogen oxidase HemJ (COG1981; EC 1.3.99.-): NPUN_RS26530 (WP_012411523.1, 193 aa)
- HemH, Protoheme ferro-lyase (ferrochelatase) (COG0276; EC 4.99.1.1): NPUN_RS08825 (WP_012408421.1, 372 aa), NPUN_RS12600 (WP_012409061.1, 388 aa)
Not found in this genome: CysG2 (COG1648)
